Organism: Peptostreptococcus stomatis DSM 17678. Proteins placed by automatic annotation (unreviewed entries).

Member: tRNA-guanosine(34) preQ1 transglycosylase (EC 2.4.2.29). Genes: tgt (HMPREF0634_0646, E0E404)
  7-aminomethyl-7-carbaguanine + guanosine(34) in tRNA = 7-aminomethyl-7-carbaguanosine(34) in tRNA + guanine [RHEA:24104]
Member: S-adenosylmethionine:tRNA ribosyltransferase-isomerase (EC 2.4.99.17). Genes: queA (HMPREF0634_0645, E0E403)
  7-aminomethyl-7-carbaguanosine(34) in tRNA + S-adenosyl-L-methionine = epoxyqueuosine(34) in tRNA + adenine + L-methionine + 2 H(+) [RHEA:32155]
Member: epoxyqueuosine reductase (EC 1.17.99.6). Genes: queH (HMPREF0634_0865, E0E4X0)
  epoxyqueuosine(34) in tRNA + AH2 = queuosine(34) in tRNA + A + H2O [RHEA:32159]

Pathway: tRNA-queuosine biosynthesis (trna modification) in Peptostreptococcus stomatis DSM 17678.
